Protein biosynthesis > organelle machinery > mitochondrial ribosome > small ribosomal subunit proteome > component mtRPS6
Miscanthus sinensis, MapMan bin assignment (PLAZA 5.0)

Identifier: 17.7.1.2.5
Parent bin: Protein biosynthesis > organelle machinery > mitochondrial ribosome > small ribosomal subunit proteome

Genes assigned to this bin (3):
- Misin05G019300
- Misin06G024700
- Misin06G025000
